Pathway: Histidine metabolism - Aneurinibacillus uraniidurans
KEGG pathway aud00340
Organism: Aneurinibacillus uraniidurans (Prokaryotes > Bacteria > Bacilli > Aneurinibacillus)
Derived from the reference map by orthology, which does not show that the pathway is active here.
Only part of this genome's gene assignments is listed here.
Class: Metabolism > Amino acid metabolism

[Histidine biosynthesis, PRPP => histidine (module M00026, complete in this genome)]
1) 5-Phospho-alpha-D-ribose 1-diphosphate <=> 1-(5-Phospho-D-ribosyl)-ATP. 1-(5-Phospho-D-ribosyl)-ATP + Diphosphate <=> ATP + 5-Phospho-alpha-D-ribose 1-diphosphate (R01071, EC 2.4.2.17). Catalysed by ATP phosphoribosyltransferase: hisG (PO771_01840).
2) 1-(5-Phospho-D-ribosyl)-ATP => Phosphoribosyl-AMP. 1-(5-Phospho-D-ribosyl)-ATP + H2O <=> Phosphoribosyl-AMP + Diphosphate (R04035, EC 3.6.1.31). Catalysed by phosphoribosyl-AMP cyclohydrolase / phosphoribosyl-ATP pyrophosphohydrolase: hisIE (PO771_01870).
3) Phosphoribosyl-AMP => 5-(5-Phospho-D-ribosylaminoformimino)-1-(5-phosphoribosyl)-imidazole-4-carboxamide. Phosphoribosyl-AMP + H2O <=> 5-(5-Phospho-D-ribosylaminoformimino)-1-(5-phosphoribosyl)-imidazole-4-carboxamide (R04037, EC 3.5.4.19). Catalysed by phosphoribosyl-AMP cyclohydrolase / phosphoribosyl-ATP pyrophosphohydrolase: hisIE.
4) 5-(5-Phospho-D-ribosylaminoformimino)-1-(5-phosphoribosyl)-imidazole-4-carboxamide <=> N-(5'-Phospho-D-1'-ribulosylformimino)-5-amino-1-(5''-phospho-D-ribosyl)-4-imidazolecarboxamide (R04640, EC 5.3.1.16). Catalysed by phosphoribosylformimino-5-aminoimidazole carboxamide ribotide isomerase: hisA (PO771_01860).
5) N-(5'-Phospho-D-1'-ribulosylformimino)-5-amino-1-(5''-phospho-D-ribosyl)-4-imidazolecarboxamide => D-erythro-1-(Imidazol-4-yl)glycerol 3-phosphate. N-(5'-Phospho-D-1'-ribulosylformimino)-5-amino-1-(5''-phospho-D-ribosyl)-4-imidazolecarboxamide + L-Glutamine <=> D-erythro-1-(Imidazol-4-yl)glycerol 3-phosphate + 1-(5'-Phosphoribosyl)-5-amino-4-imidazolecarboxamide + L-Glutamate (R04558, EC 4.3.2.10). Catalysed by imidazole glycerol-phosphate synthase subunit HisF: hisF (PO771_01865); imidazole glycerol-phosphate synthase subunit HisH: hisH (PO771_01855).
6) D-erythro-1-(Imidazol-4-yl)glycerol 3-phosphate => 3-(Imidazol-4-yl)-2-oxopropyl phosphate. D-erythro-1-(Imidazol-4-yl)glycerol 3-phosphate <=> 3-(Imidazol-4-yl)-2-oxopropyl phosphate + H2O (R03457, EC 4.2.1.19). Catalysed by imidazoleglycerol-phosphate dehydratase: hisB (PO771_01850).
7) 3-(Imidazol-4-yl)-2-oxopropyl phosphate <=> L-Histidinol phosphate. L-Histidinol phosphate + 2-Oxoglutarate <=> 3-(Imidazol-4-yl)-2-oxopropyl phosphate + L-Glutamate (R03243, EC 2.6.1.9). Catalysed by histidinol-phosphate aminotransferase: hisC (PO771_12555).
8) L-Histidinol phosphate => L-Histidinol. L-Histidinol phosphate + H2O <=> L-Histidinol + Orthophosphate (R03013, EC 3.1.3.15). Catalysed by histidinol-phosphatase (PHP family): PO771_11165.
9) L-Histidinol => L-Histidinal. L-Histidinol + NAD+ <=> L-Histidinal + NADH + H+ (R03012, EC 1.1.1.23). Catalysed by histidinol dehydrogenase: hisD (PO771_01845).
10) L-Histidinal => L-Histidine. L-Histidinal + H2O + NAD+ <=> L-Histidine + NADH + H+ (R01163, EC 1.1.1.23). Catalysed by histidinol dehydrogenase: hisD.

[Histidine degradation, histidine => N-formiminoglutamate => glutamate (module M00045, complete in this genome)]
1) L-Histidine => Urocanate. L-Histidine <=> Urocanate + Ammonia (R01168, EC 4.3.1.3). Catalysed by histidine ammonia-lyase: hutH (PO771_17990), hutH (PO771_18005).
2) Urocanate => 4-Imidazolone-5-propanoate. 4-Imidazolone-5-propanoate <=> Urocanate + H2O (R02914, EC 4.2.1.49). Catalysed by urocanate hydratase: hutU (PO771_17970).
3) 4-Imidazolone-5-propanoate => N-Formimino-L-glutamate. 4-Imidazolone-5-propanoate + H2O <=> N-Formimino-L-glutamate (R02288, EC 3.5.2.7). Catalysed by imidazolonepropionase: hutI (PO771_17965).
4) N-Formimino-L-glutamate => N-Formyl-L-glutamate. Reaction R02286.
5) N-Formyl-L-glutamate => L-Glutamate. Reaction R00525.
- Alternative to steps 4-5: N-Formimino-L-glutamate => L-Glutamate. N-Formimino-L-glutamate + H2O <=> L-Glutamate + Formamide (R02285, EC 3.5.3.8). Catalysed by formiminoglutamase: hutG (PO771_17960).

[Modules complete in this genome]
- Histidine biosynthesis, PRPP => histidine (M00026)
- Histidine degradation, histidine => N-formiminoglutamate => glutamate (M00045)
